Butanoate metabolism in Lactobacillus rennini DSM 20253
Subsystem of EMBL GEMs Lactobacillus rennini DSM 20253, a genome-scale metabolic model of Lactobacillus rennini DSM 20253. It holds 5 reactions and 4 genes.
The model file names no subsystems; reactions are grouped by the subsystem or pathway that their identifiers have in BiGG, VMH, KEGG or MetaCyc, so a group may be only a fragment of its pathway.

1. Acetoin dehydrogenase (ACTD), EC 1.1.1.303
   Nicotinamide adenine dinucleotide + R Acetoin -> H+ + Nicotinamide adenine dinucleotide - reduced + Diacetyl  (cytosol)
   Genes: WP_057873311.1

2. Acetoin dehydrogenase (ACTDa)
   Nicotinamide adenine dinucleotide phosphate + R Acetoin -> H+ + Nicotinamide adenine dinucleotide phosphate - reduced + Diacetyl  (cytosol)
   Genes: WP_057873311.1

3. Butyrate kinase (BUTKr), EC 2.7.2.7
   ATP + Butyrate (n-C4:0) -> ADP + Butanoyl phosphate  (cytosol)
   Genes: WP_057872955.1

4. Phosphate butyryltransferase (PBUTT), EC 2.3.1.19
   Butanoyl-CoA + Phosphate <-> Coenzyme A + Butanoyl phosphate  (cytosol)
   Genes: WP_057872954.1 or WP_057874856.1

5. HCO3 equilibration reaction (HCO3E), EC 4.2.1.1
   CO2 + H2O <-> H+ + Bicarbonate  (cytosol)
   Genes: none (spontaneous)